Type III secretion system in Biomaibacter acetigenes SK-G1

Genome GCF_003691585.1 (Clostridia); 5 of 37 orthologous groups present.

- FlgN, Flagellar biosynthesis/type III secretory pathway chaperone FlgN (COG3418): D2962_RS04255 (WP_120765286.1, 169 aa)
- MltE, Lytic murein transglycosylase or regulatory protein (may contain LysM/invasin domain), includes type III secretion system proteins IagB/IpgF/YsaH (COG0741): D2962_RS11550 (WP_281273665.1, 114 aa), D2962_RS19305 (WP_281273666.1, 95 aa)
- SctL, Flagellar biosynthesis/Type III secretion system stator protein FliH/YscL/OrgB/HrpE, SctL family (COG1317): D2962_RS07370 (WP_120766831.1, 255 aa)
- SctN, Flagellar biosynthesis/Type III secretion system ATPase FliI/YscN/InvC/EscN, SctN family (COG1157): D2962_RS07375 (WP_120766832.1, 441 aa)
- SctQ, Flagellar biosynthesis/Type III secretion system protein FliN/YscQ/SpaO/HrcQ, SctQ family (COG1886): D2962_RS07435 (WP_120766844.1, 365 aa)
Not found in this genome: LcrH (COG6021), LcrQ (COG6030), SctA (COG6009), SctB (COG6010), SctD (COG6011), SctE (COG5613), SctF (COG6012), SctG (COG3126), SctI (COG6013), SctJ (COG4669), SctK (COG6014), SctO (COG6015), SctP (COG6016), SctR (COG4790), SctS (COG4794), SctT (COG4791), SctU (COG4792), SctV (COG4789), SctW (COG6017), SycN (COG6023), TyeA (COG6024), YlqH (COG2257), YopE (COG6025), YopH (COG5599), YopM (COG4886), YopP (COG6026), YopR (COG6028), YopT (COG6029), YscB (COG6020), YscE (COG6019), YscG (COG6018), YscX (COG6022)
